Formaldehyde assimilation via RuMP pathway in Methylocaldum marinum

Class: One-carbon metabolism. Proteins placed by automatic annotation (unreviewed entries).

Sub-pathway: D-fructose 6-phosphate from D-ribulose 5-phosphate and formaldehyde
Step 1 of 2: 3-hexulose-6-phosphate synthase (EC 4.1.2.43). Genes: sS8_1148 (A0A250KN44), sS8_1135 (A0A250KND6)
  D-ribulose 5-phosphate + formaldehyde = D-arabino-hex-3-ulose 6-phosphate [RHEA:25201]
